MapMan bin: Lipid metabolism > glycerolipid metabolism > phosphatidylethanolamine biosynthesis > mitochondrial phosphatidylserine decarboxylation pathway > membrane juxtaposition-dependent route > MICOS complex
Species: Beta vulgaris subsp. vulgaris
Database: MapMan bin assignment (MapMan store resource 534)
Identifier: 5.2.4.3.2.1
Parent bin: Lipid metabolism > glycerolipid metabolism > phosphatidylethanolamine biosynthesis > mitochondrial phosphatidylserine decarboxylation pathway > membrane juxtaposition-dependent route
Child terms with annotated genes: Lipid metabolism > glycerolipid metabolism > phosphatidylethanolamine biosynthesis > mitochondrial phosphatidylserine decarboxylation pathway > membrane juxtaposition-dependent route > MICOS complex > component Mic60 (1); Lipid metabolism > glycerolipid metabolism > phosphatidylethanolamine biosynthesis > mitochondrial phosphatidylserine decarboxylation pathway > membrane juxtaposition-dependent route > MICOS complex > component Mic10 (1); Lipid metabolism > glycerolipid metabolism > phosphatidylethanolamine biosynthesis > mitochondrial phosphatidylserine decarboxylation pathway > membrane juxtaposition-dependent route > MICOS complex > component DGS1 (1)

Lipid metabolism > glycerolipid metabolism > phosphatidylethanolamine biosynthesis > mitochondrial phosphatidylserine decarboxylation pathway > membrane juxtaposition-dependent route > MICOS complex > component Mic60 (1):
bv6_135580_zzid

Lipid metabolism > glycerolipid metabolism > phosphatidylethanolamine biosynthesis > mitochondrial phosphatidylserine decarboxylation pathway > membrane juxtaposition-dependent route > MICOS complex > component Mic10 (1):
- bv1_001810_sads

Lipid metabolism > glycerolipid metabolism > phosphatidylethanolamine biosynthesis > mitochondrial phosphatidylserine decarboxylation pathway > membrane juxtaposition-dependent route > MICOS complex > component DGS1 (1):
- bv4_074150_zujz
